Sphingolipid metabolism - Sulfodiicoccus acidiphilus
KEGG pathway sacd00600
Organism: Sulfodiicoccus acidiphilus (Prokaryotes > Archaea > Thermoproteota > Sulfodiicoccus)
Genes are placed on KEGG's reference pathway by orthology. The organism may not use every step.
Class: Metabolism > Lipid metabolism

## Reactions
* Sphingosine 1-phosphate => Ethanolamine phosphate. Sphingosine 1-phosphate <=> Ethanolamine phosphate + Hexadecenal (R06516, EC 4.1.2.27). Catalysed by sphinganine-1-phosphate aldolase: HS1genome_1840.
* Sphinganine 1-phosphate => Ethanolamine phosphate. Sphinganine 1-phosphate <=> Ethanolamine phosphate + Hexadecanal (R02464, EC 4.1.2.27). Catalysed by sphinganine-1-phosphate aldolase: HS1genome_1840.
* Lactosylceramide => Glucosylceramide. Lactosylceramide + H2O <=> Glucosylceramide + D-Galactose (R03355, EC 3.2.1.23). Catalysed by beta-galactosidase: HS1genome_1665.
